Heme O biosynthesis in Natronorubrum halalkaliphilum

Class: Porphyrin-containing compound metabolism. Proteins placed by automatic annotation (unreviewed entries).

Sub-pathway: heme O from protoheme
Step 1 of 1: heme o synthase (EC 2.5.1.141). Genes: ctaB (GS429_19175, A0A6B0VUA8)
  heme b + (2E,6E)-farnesyl diphosphate + H2O = Fe(II)-heme o + diphosphate [RHEA:28070]
